Pathway: Propanoate metabolism - Pseudoduganella chitinolytica
KEGG pathway tct00640
Organism: Pseudoduganella chitinolytica (Prokaryotes > Bacteria > Betaproteobacteria > Pseudoduganella)
Genes are placed on KEGG's reference pathway by orthology. The organism may not use every step.
Class: Metabolism > Carbohydrate metabolism

Methylcitrate cycle (module M00982, complete in this genome):
1. Oxaloacetate + Propanoyl-CoA <=> 2-Methylcitrate. 2-Methylcitrate + CoA <=> Propanoyl-CoA + Oxaloacetate + H2O (R00931, EC 2.3.3.5). Catalysed by 2-methylcitrate synthase: prpC (PX653_12995).
2. 2-Methylcitrate => 2-Methyl-trans-aconitate. 2-Methylcitrate <=> 2-Methyl-trans-aconitate + H2O (R11263, EC 4.2.1.117). Catalysed by 2-methylcitrate dehydratase (2-methyl-trans-aconitate forming): acnD (PX653_12990).
3. 2-Methyl-trans-aconitate <=> (Z)-But-2-ene-1,2,3-tricarboxylate (R11264, EC 5.3.3.-). Catalysed by 2-methylaconitate isomerase: prpF (PX653_12985).
4. (Z)-But-2-ene-1,2,3-tricarboxylate <=> (2S,3R)-3-Hydroxybutane-1,2,3-tricarboxylate. (2S,3R)-3-Hydroxybutane-1,2,3-tricarboxylate <=> (Z)-But-2-ene-1,2,3-tricarboxylate + H2O (R04425, EC 4.2.1.99). Catalysed by aconitate hydratase A / 2-methylisocitrate dehydratase: acnA (PX653_01365).
5. (2S,3R)-3-Hydroxybutane-1,2,3-tricarboxylate <=> Succinate. (2S,3R)-3-Hydroxybutane-1,2,3-tricarboxylate <=> Pyruvate + Succinate (R00409, EC 4.1.3.30). Catalysed by isocitrate/methylisocitrate lyase: aceA (PX653_03325), PX653_05825; methylisocitrate lyase: prpB (PX653_13000).
6. Succinate => Fumarate. Quinone + Succinate <=> Hydroquinone + Fumarate (R02164, EC 1.3.5.1). Catalysed by succinate dehydrogenase flavoprotein subunit: sdhA (PX653_01400); succinate dehydrogenase iron-sulfur subunit: PX653_01405; succinate dehydrogenase cytochrome b subunit: sdhC (PX653_01390); succinate dehydrogenase membrane anchor subunit: sdhD (PX653_01395).
7. Fumarate => (S)-Malate. (S)-Malate <=> Fumarate + H2O (R01082, EC 4.2.1.2). Catalysed by fumarate hydratase, class I: PX653_14595; fumarate hydratase, class II: fumC (PX653_13945).
8. (S)-Malate => Oxaloacetate. (S)-Malate + NAD+ <=> Oxaloacetate + NADH + H+ (R00342, EC 1.1.1.37). Catalysed by malate dehydrogenase: PX653_01380.

Further reactions:
- Propanoyl-CoA <=> Propenoyl-CoA. Electron-transferring flavoprotein + Propanoyl-CoA <=> Reduced electron-transferring flavoprotein + Propenoyl-CoA (R04432, EC 1.3.8.1). Catalysed by butyryl-CoA dehydrogenase: PX653_22190.
- 3-Oxopropanoate => Acetyl-CoA. 3-Oxopropanoate + CoA + NAD+ <=> Acetyl-CoA + CO2 + NADH + H+ (R00705, EC 1.2.1.18, 1.2.1.27). Catalysed by malonate-semialdehyde dehydrogenase (acetylating) / methylmalonate-semialdehyde dehydrogenase: PX653_15375.
- 3-Oxopropanoate => Acetyl-CoA. 3-Oxopropanoate + CoA + NADP+ <=> Acetyl-CoA + CO2 + NADPH + H+ (R00706, EC 1.2.1.18). Catalysed by malonate-semialdehyde dehydrogenase (acetylating) / methylmalonate-semialdehyde dehydrogenase: PX653_15375.
- Propanoyl-CoA <=> Propionyladenylate. Propionyladenylate + CoA <=> AMP + Propanoyl-CoA (R00926, EC 6.2.1.1). Catalysed by acetyl-CoA synthetase: acs (PX653_14585).
- Propionyladenylate <=> Propanoate. ATP + Propanoate <=> Diphosphate + Propionyladenylate (R01354, EC 6.2.1.1). Catalysed by acetyl-CoA synthetase: acs.
- Enzyme N6-(dihydrolipoyl)lysine => Enzyme N6-(lipoyl)lysine. Enzyme N6-(dihydrolipoyl)lysine + NAD+ <=> Enzyme N6-(lipoyl)lysine + NADH + H+ (R07618, EC 1.8.1.4). Catalysed by dihydrolipoyl dehydrogenase: lpdA (PX653_01510), PX653_22475, lpdA (PX653_27390).
- 3-Oxopropanoate <=> beta-Alanine. L-Alanine + 3-Oxopropanoate <=> Pyruvate + beta-Alanine (R00907, EC 2.6.1.18). Catalysed by beta-alanine--pyruvate transaminase: PX653_15385.
- Acetyl-CoA => Malonyl-CoA. ATP + Acetyl-CoA + HCO3- <=> ADP + Orthophosphate + Malonyl-CoA (R00742, EC 6.4.1.2). Catalysed by acetyl-CoA carboxylase, biotin carboxylase subunit: accC (PX653_17280); acetyl-CoA carboxylase carboxyl transferase subunit alpha: PX653_10435; acetyl-CoA carboxylase carboxyl transferase subunit beta: accD (PX653_00965); acetyl-CoA carboxylase biotin carboxyl carrier protein: accB (PX653_17275).
- (S)-Methylmalonate semialdehyde => Propanoyl-CoA. (S)-Methylmalonate semialdehyde + CoA + NAD+ <=> Propanoyl-CoA + CO2 + NADH + H+ (R00935, EC 1.2.1.27). Catalysed by malonate-semialdehyde dehydrogenase (acetylating) / methylmalonate-semialdehyde dehydrogenase: PX653_15375.
- Succinate <=> Succinyl-CoA. ATP + Succinate + CoA <=> ADP + Orthophosphate + Succinyl-CoA (R00405, EC 6.2.1.5). Catalysed by succinyl-CoA synthetase alpha subunit: sucD (PX653_18520); succinyl-CoA synthetase beta subunit: sucC (PX653_18525).
- Glycerone phosphate => Methylglyoxal. Glycerone phosphate <=> Methylglyoxal + Orthophosphate (R01016, EC 4.2.3.3). Catalysed by methylglyoxal synthase: PX653_26910.

Modules complete in this genome:
- Methylcitrate cycle (M00982)
